EMBL GEMs Anaerococcus provencensis 9402080: Glycolysis / Gluconeogenesis
Organism: Anaerococcus provencensis 9402080
18 reactions and 22 genes.
The model file names no subsystems; reactions are grouped by the subsystem or pathway that their identifiers have in BiGG, VMH, KEGG or MetaCyc, so a group may be only a fragment of its pathway.

1. Enolase, EC 4.2.1.11
   D-Glycerate 2-phosphate <=> H2O + Phosphoenolpyruvate  (cytosol)
   Genes: WP_044566060.1

2. Pyruvate kinase, EC 2.7.1.40
   ADP + H+ + Phosphoenolpyruvate => ATP + Pyruvate  (cytosol)
   Genes: WP_044566349.1

3. L-lactate dehydrogenase, EC 1.1.1.27
   L-Lactate + NAD+ <=> H+ + NADH + Pyruvate  (cytosol)
   Genes: WP_044565121.1 or WP_044565983.1

4. Hexokinase (D-glucose:ATP), EC 2.7.1.2
   ATP + D-Glucose => ADP + D-Glucose 6-phosphate + H+  (cytosol)
   Genes: WP_044566260.1 or WP_044567117.1

5. Glucose-6-phosphate isomerase, EC 5.3.1.9
   D-Glucose 6-phosphate <=> D-Fructose 6-phosphate  (cytosol)
   Genes: WP_044565122.1

6. Phosphofructokinase, EC 2.7.1.11
   ATP + D-Fructose 6-phosphate => ADP + D-Fructose 1,6-bisphosphate + H+  (cytosol)
   Genes: WP_044565244.1 or WP_044565534.1

7. Fructose-bisphosphate aldolase, EC 4.1.2.13
   D-Fructose 1,6-bisphosphate <=> Dihydroxyacetone phosphate + Glyceraldehyde 3-phosphate  (cytosol)
   Genes: WP_044566123.1

8. Triose-phosphate isomerase, EC 5.3.1.1
   Dihydroxyacetone phosphate <=> Glyceraldehyde 3-phosphate  (cytosol)
   Genes: WP_044566058.1 or WP_044566059.1

9. Glyceraldehyde-3-phosphate dehydrogenase, EC 1.2.1.59
   Glyceraldehyde 3-phosphate + NAD+ + Phosphate <=> 3-Phospho-D-glyceroyl phosphate + H+ + NADH  (cytosol)
   Genes: WP_044566057.1

10. Phosphoglycerate kinase, EC 2.7.2.3
   3-Phospho-D-glycerate + ATP <=> 3-Phospho-D-glyceroyl phosphate + ADP  (cytosol)
   Genes: WP_044566058.1

11. Fructose-bisphosphatase, EC 3.1.3.11
   D-Fructose 1,6-bisphosphate + H2O => D-Fructose 6-phosphate + Phosphate  (cytosol)
   Genes: WP_044567696.1

12. Phosphofructokinase (ppi-dependent, EC 2.7.1.90
   D-Fructose 6-phosphate + Diphosphate => D-Fructose 1,6-bisphosphate + H+ + Phosphate  (cytosol)
   Genes: WP_044565244.1

13. Phosphoglycerate mutase, EC 5.4.2.12
   D-Glycerate 2-phosphate <=> 3-Phospho-D-glycerate  (cytosol)
   Genes: WP_044565896.1

14. 1,4-alpha-glucan branching enzyme (glycogen -> bglycogen), EC 2.4.1.18
   Glycogen => Branching glycogen  (cytosol)
   Genes: WP_044565957.1

15. Glycogen phosphorylase, EC 2.4.1.1
   Branching glycogen + Phosphate => D-Glucose 1-phosphate  (cytosol)
   Genes: WP_044566283.1 or WP_044567551.1

16. Glucose-1-phosphate adenylyltransferase, EC 2.7.7.27
   ATP + D-Glucose 1-phosphate + H+ => ADPglucose + Diphosphate  (cytosol)
   Genes: WP_044566285.1 or WP_044566286.1

17. Glycogen synthase (ADPGlc), EC 2.4.1.21
   ADPglucose => ADP + Glycogen + H+  (cytosol)
   Genes: WP_044565873.1 or WP_044566284.1

18. Glycogen phosphorylase
   Glycogen + Phosphate => D-Glucose 1-phosphate  (cytosol)
   Genes: WP_044565957.1 or WP_044566283.1 or WP_044567551.1

Genes: WP_044566060.1, WP_044566123.1, WP_044567696.1, WP_044566057.1, WP_044565957.1, WP_044566283.1, WP_044567551.1, WP_044565873.1, WP_044566284.1, WP_044566285.1, WP_044566286.1, WP_044566260.1, WP_044567117.1, WP_044565121.1, WP_044565983.1, WP_044565244.1, WP_044565534.1, WP_044565122.1, WP_044566058.1, WP_044565896.1, WP_044566349.1, WP_044566059.1